# Solute transport > carrier-mediated transport > MPC pyruvate carrier complex > component MPC2

Organism: Lactuca sativa
Source: MapMan bin assignment (PLAZA 5.0)

Genes assigned to this bin (1):
- Lsat_1_v5_gn_0_24181

Identifier: 24.2.22.2
Parent bin: Solute transport > carrier-mediated transport > MPC pyruvate carrier complex
